A KEGG organism pathway
Organism: Alligator sinensis (Chinese alligator) (Eukaryotes > Animals > Reptiles > Crocodylia)
Projected from a reference pathway through KEGG orthologs, so not all of it need apply to this organism.

## Reaction sequence 1
(1) Lactosylceramide => GM3. CMP-N-acetylneuraminate + Lactosylceramide <=> CMP + GM3 (R05937, EC 2.4.3.9). Catalysed by lactosylceramide alpha-2,3-sialyltransferase (sialyltransferase 9): ST3GAL5 (102372315).
(2) GM3 => GD3. CMP-N-acetylneuraminate + GM3 <=> CMP + GD3 (R05940, EC 2.4.3.8). Catalysed by alpha-N-acetylneuraminate alpha-2,8-sialyltransferase (sialyltransferase 8A): ST8SIA1 (102378302).
(3) GD3 => GT3. CMP-N-acetylneuraminate + GD3 <=> CMP + GT3 (R05947, EC 2.4.3.8). Catalysed by alpha-N-acetyl-neuraminate alpha-2,8-sialyltransferase (sialyltransferase 8E): ST8SIA5 (102384721); alpha-N-acetylneuraminate alpha-2,8-sialyltransferase (sialyltransferase 8A): ST8SIA1.

## Further reactions
* Lactosylceramide => GA2. UDP-N-acetyl-D-galactosamine + Lactosylceramide <=> UDP + GA2 (R05938, EC 2.4.1.92). Catalysed by (N-Acetylneuraminyl)-galactosylglucosylceramide N-acetylgalactosaminyltransferase: B4GALNT1 (102384074).
* GA2 => Asialo-GM1. UDP-D-galactose + GA2 <=> UDP + Asialo-GM1 (R05956, EC 2.4.1.62). Catalysed by ganglioside galactosyltransferase: B3GALT4 (102386365).
* Asialo-GM1 => GM1b. CMP-N-acetylneuraminate + Asialo-GM1 <=> CMP + GM1b (R05957, EC 2.4.3.2). Catalysed by beta-galactoside alpha-2,3-sialyltransferase (sialyltransferase 4A): ST3GAL1 (102376781); beta-galactoside alpha-2,3-sialyltransferase (sialyltransferase 4B): ST3GAL2 (102367794).
* GM1b => GD1c. CMP-N-acetylneuraminate + GM1b <=> CMP + GD1c (R05958). Catalysed by alpha-N-acetyl-neuraminate alpha-2,8-sialyltransferase (sialyltransferase 8E): ST8SIA5.
* GM1b => GD1a. CMP-N-acetylneuraminate + GM1b <=> CMP + GD1a (R05959, EC 2.4.3.7). Catalysed by N-acetylgalactosaminide alpha-2,6-sialyltransferase (sialyltransferase 7C): ST6GALNAC3 (102383697); N-acetylgalactosaminide alpha-2,6-sialyltransferase (sialyltransferase 7D): ST6GALNAC4 (102385694); N-acetylgalactosaminide alpha-2,6-sialyltransferase (sialyltransferase 7E): ST6GALNAC5 (102386658); N-acetylgalactosaminide alpha-2,6-sialyltransferase (sialyltransferase 7F): ST6GALNAC6 (102385945).
* GM3 => GM2. UDP-N-acetyl-D-galactosamine + GM3 <=> UDP + GM2 (R05939, EC 2.4.1.92). Catalysed by (N-Acetylneuraminyl)-galactosylglucosylceramide N-acetylgalactosaminyltransferase: B4GALNT1.
* GM2 => GM1. UDP-D-galactose + GM2 <=> UDP + GM1 (R05941, EC 2.4.1.62). Catalysed by ganglioside galactosyltransferase: B3GALT4.
* GM1 => GD1a. CMP-N-acetylneuraminate + GM1 <=> CMP + GD1a (R05942, EC 2.4.3.2). Catalysed by beta-galactoside alpha-2,3-sialyltransferase (sialyltransferase 4A): ST3GAL1; beta-galactoside alpha-2,3-sialyltransferase (sialyltransferase 4B): ST3GAL2.
* GD1a => GT1a. CMP-N-acetylneuraminate + GD1a <=> CMP + GT1a (R05943, EC 2.4.3.-). Catalysed by alpha-N-acetyl-neuraminate alpha-2,8-sialyltransferase (sialyltransferase 8E): ST8SIA5.
* GD1a => GT1aalpha. CMP-N-acetylneuraminate + GD1a <=> CMP + GT1aalpha (R05945). Catalysed by N-acetylgalactosaminide alpha-2,6-sialyltransferase (sialyltransferase 7F): ST6GALNAC6.
* GM1 => GM2. GM1 + H2O <=> GM2 + D-Galactose (R06010, EC 3.2.1.23). Catalysed by beta-galactosidase: GLB1 (102386509).
* GM2 => GM3. GM2 + H2O <=> GM3 + N-Acetyl-D-galactosamine (R06004, EC 3.2.1.52). Catalysed by hexosaminidase: HEXA (102375989), HEXB (102386790).
* GD3 => GD2. UDP-N-acetyl-D-galactosamine + GD3 <=> UDP + GD2 (R05946, EC 2.4.1.92). Catalysed by (N-Acetylneuraminyl)-galactosylglucosylceramide N-acetylgalactosaminyltransferase: B4GALNT1.
* GD2 => GD1b. UDP-D-galactose + GD2 <=> UDP + GD1b (R05948, EC 2.4.1.62). Catalysed by ganglioside galactosyltransferase: B3GALT4.
* GD1b => GT1b. CMP-N-acetylneuraminate + GD1b <=> CMP + GT1b (R05949, EC 2.4.3.2). Catalysed by beta-galactoside alpha-2,3-sialyltransferase (sialyltransferase 4A): ST3GAL1; beta-galactoside alpha-2,3-sialyltransferase (sialyltransferase 4B): ST3GAL2.
* GT1b => GQ1b. CMP-N-acetylneuraminate + GT1b <=> CMP + GQ1b (R05950, EC 2.4.99.-). Catalysed by alpha-N-acetyl-neuraminate alpha-2,8-sialyltransferase (sialyltransferase 8E): ST8SIA5.
* GT1b => GQ1balpha. CMP-N-acetylneuraminate + GT1b <=> CMP + GQ1balpha (R05951). Catalysed by N-acetylgalactosaminide alpha-2,6-sialyltransferase (sialyltransferase 7F): ST6GALNAC6.
* GT3 => GT2. UDP-N-acetyl-D-galactosamine + GT3 <=> UDP + GT2 (R05952, EC 2.4.1.92). Catalysed by (N-Acetylneuraminyl)-galactosylglucosylceramide N-acetylgalactosaminyltransferase: B4GALNT1.
* GT2 => GT1c. UDP-D-galactose + GT2 <=> UDP + GT1c (R05953, EC 2.4.1.62). Catalysed by ganglioside galactosyltransferase: B3GALT4.

## Other genes on the map
* SLC33A1 (102387143): acetyl-coenzyme A transporter 1 [K03372; EC 2.3.1.-]

This pathway is Glycosphingolipid biosynthesis - ganglio series - Alligator sinensis (Chinese alligator).
KEGG pathway asn00604
Class: Metabolism > Glycan biosynthesis and metabolism

## Modules complete in this genome
* Glycosphingolipid biosynthesis, ganglio series, LacCer => GT3 (M00069)
